Nucleotide salvage pathway in Lactobacillus saerimneri 30a
Subsystem of AGORA2 Lactobacillus saerimneri 30a, a genome-scale metabolic model of Lactobacillus saerimneri 30a, version 2.01. It holds 4 reactions and 4 genes.
Reactions are grouped by the subsystem they have in other AGORA2 strains.

1. Adenine Phosphoribosyltransferase, EC 2.4.2.7, 2.4.2.8
   Adenine + 5-Phospho-alpha-D-ribose 1-diphosphate -> AMP + Diphosphate  (cytoplasm)
   Genes: D271_RS06830
   Rhea 16612; KEGG R00190; MetaNetX MNXR95482

2. Guanine Phosphoribosyltransferase, EC 2.4.2.22, 2.4.2.7, 2.4.2.8
   Guanine + 5-Phospho-alpha-D-ribose 1-diphosphate -> GMP + Diphosphate  (cytoplasm)
   Genes: D271_RS07445
   Rhea 25427; KEGG R01229; MetaNetX MNXR100409

3. Hypoxanthine Phosphoribosyltransferase (Hypoxanthine), EC 2.4.2.8
   Hypoxanthine + 5-Phospho-alpha-D-ribose 1-diphosphate -> IMP + Diphosphate  (cytoplasm)
   Genes: D271_RS07445
   Rhea 17976; KEGG R01132; MetaNetX MNXR100752

4. uracil phosphoribosyltransferase, EC 2.4.2.9
   5-Phospho-alpha-D-ribose 1-diphosphate + uracil -> Diphosphate + UMP  (cytoplasm)
   Genes: (D271_RS06035 or D271_RS04420) and D271_RS06035
   KEGG R00966; MetaNetX MNXR105142